Organism: Triticum aestivum
Source: MapMan bin assignment (PLAZA 5.0)

Genes assigned to this bin (3):
- LOC123098894 (E3 SUMO-protein ligase MMS21)
- LOC123176634 (E3 SUMO-protein ligase MMS21)
- LOC123181420 (E3 SUMO-protein ligase MMS21)

MapMan bin: DNA damage response > homologous recombination repair (HR) > Smc5-Smc6 complex > NSE2-SMC5-SMC6 subcomplex > SUMO-ligase component HYP2/NSE2
Identifier: 14.3.6.1.3
Parent bin: DNA damage response > homologous recombination repair (HR) > Smc5-Smc6 complex > NSE2-SMC5-SMC6 subcomplex
